Pyrimidine salvage in Candidatus Nitrosocosmicus oleophilus MY3

Genome GCF_000802205.1 (Nitrososphaerota); 3 of 11 orthologous groups present.

- Cdd, Cytidine deaminase (COG0295; EC 3.5.4.5): NMY3_RS07970 (WP_196818375.1, 124 aa)
  (1) cytidine + H2O + H(+) = uridine + NH4(+). (2) 2'-deoxycytidine + H2O + H(+) = 2'-deoxyuridine + NH4(+)
- SsnA, Cytosine deaminase (COG0402; EC 3.5.4.1): NMY3_RS16525 (WP_196816896.1, 465 aa)
  cytosine + H2O + H(+) = uracil + NH4(+)
- NrdA, Ribonucleotide reductase alpha subunit (COG0209; EC 1.17.4.1): NMY3_RS03930 (WP_196817633.1, 917 aa)
  a 2'-deoxyribonucleoside 5'-diphosphate + [thioredoxin]-disulfide + H2O = a ribonucleoside 5'-diphosphate + [thioredoxin]-dithiol
Not found in this genome: Upp (COG0035), PyrR (COG2065), Udk (COG0572), DeoA (COG0213), NrdB (COG0208), Tdk (COG1435), Udp (COG2820), URH1 (COG1957)
